Organism: Colletotrichum sojae. Proteins placed by automatic annotation (unreviewed entries).

Other members. Genes: CSOJ01_08697 (A0A8H6J5Z4), CSOJ01_02498 (A0A8H6JRE3), CSOJ01_13341 (A0A8H6MLH4)

Pathway: oxidative phosphorylation (energy metabolism) in Colletotrichum sojae.
